Glycine cleavage in Achromobacter xylosoxidans A8

Genome GCF_000165835.1 (Betaproteobacteria); 5 of 5 orthologous groups present.

- GcvP1, Glycine cleavage system protein P (pyridoxal-binding), N-terminal domain (COG0403; EC 1.4.4.2): AXYL_RS27895 (WP_013396232.1, 957 aa)
- GcvP2, Glycine cleavage system protein P (pyridoxal-binding), C-terminal domain (COG1003; EC 1.4.4.2): AXYL_RS27895 (WP_013396232.1, 957 aa)
- GcvT, Glycine cleavage system protein T (aminomethyltransferase) (COG0404; EC 2.1.2.10): AXYL_RS27905 (WP_013396234.1, 366 aa)
- GcvH, Glycine cleavage system protein H (lipoate-binding) (COG0509): AXYL_RS27900 (WP_013396233.1, 125 aa)
- Lpd, Dihydrolipoyl dehydrogenase (COG1249; EC 1.8.1.4): AXYL_RS08180 (WP_013392325.1, 475 aa), AXYL_RS11895 (WP_013393035.1, 452 aa), AXYL_RS13080 (WP_013393270.1, 467 aa), AXYL_RS13540 (WP_013393361.1, 591 aa), AXYL_RS16895 (WP_013394038.1, 478 aa), AXYL_RS24200 (WP_041656012.1, 469 aa), AXYL_RS29385 (WP_013396528.1, 465 aa)
